Pathway: Glycine, serine and threonine metabolism - Brucella abortus 2308
KEGG pathway bmf00260
Organism: Brucella abortus 2308 (Prokaryotes > Bacteria > Alphaproteobacteria > Brucella)
Derived from the reference map by orthology, which does not show that the pathway is active here.
Class: Metabolism > Amino acid metabolism

[Threonine biosynthesis, aspartate => homoserine => threonine (module M00018, complete in this genome)]
Step 1: L-Aspartate => 4-Phospho-L-aspartate. ATP + L-Aspartate <=> ADP + 4-Phospho-L-aspartate (R00480, EC 2.7.2.4). Catalysed by aspartate kinase: BAB1_1874.
Step 2: 4-Phospho-L-aspartate => L-Aspartate 4-semialdehyde. L-Aspartate 4-semialdehyde + Orthophosphate + NADP+ <=> 4-Phospho-L-aspartate + NADPH + H+ (R02291, EC 1.2.1.11). Catalysed by aspartate-semialdehyde dehydrogenase: BAB2_0349.
Step 3: L-Aspartate 4-semialdehyde <=> L-Homoserine. L-Homoserine + NAD+ <=> L-Aspartate 4-semialdehyde + NADH + H+ (R01773, EC 1.1.1.3). Catalysed by homoserine dehydrogenase: BAB1_1293. Alternatively: L-Homoserine + NADP+ <=> L-Aspartate 4-semialdehyde + NADPH + H+ (R01775, EC 1.1.1.3). Catalysed by homoserine dehydrogenase: BAB1_1293.
Step 4: L-Homoserine => O-Phospho-L-homoserine. ATP + L-Homoserine <=> ADP + O-Phospho-L-homoserine (R01771, EC 2.7.1.39). Catalysed by homoserine kinase type II: thrB (BAB1_0502).
Step 5: O-Phospho-L-homoserine => L-Threonine. O-Phospho-L-homoserine + H2O <=> L-Threonine + Orthophosphate (R01466, EC 4.2.3.1). Catalysed by threonine synthase: BAB1_0510.

[Serine biosynthesis, glycerate-3P => serine (module M00020, complete in this genome)]
Step 1: 3-Phospho-D-glycerate <=> 3-Phosphonooxypyruvate. 3-Phospho-D-glycerate + NAD+ <=> 3-Phosphonooxypyruvate + NADH + H+ (R01513, EC 1.1.1.95). Catalysed by D-3-phosphoglycerate dehydrogenase / 2-oxoglutarate reductase: serA-2 (BAB2_0783), BAB1_1697.
Step 2: 3-Phosphonooxypyruvate <=> O-Phospho-L-serine. O-Phospho-L-serine + 2-Oxoglutarate <=> 3-Phosphonooxypyruvate + L-Glutamate (R04173, EC 2.6.1.52). Catalysed by phosphoserine aminotransferase: serC (BAB1_1699).
Step 3: O-Phospho-L-serine => L-Serine. O-Phospho-L-serine + H2O <=> L-Serine + Orthophosphate (R00582, EC 3.1.3.3). Catalysed by phosphoserine phosphatase: BAB1_1410.

[Betaine biosynthesis, choline => betaine (module M00555, complete in this genome)]
Step 1: Choline => Betaine aldehyde. Choline + Acceptor <=> Betaine aldehyde + Reduced acceptor (R01025, EC 1.1.99.1). Catalysed by choline dehydrogenase: BAB1_0577.
Step 2: Betaine aldehyde => Betaine. Betaine aldehyde + NAD+ + H2O <=> Betaine + NADH + 2 H+ (R02565, EC 1.2.1.8). Catalysed by betaine-aldehyde dehydrogenase: BAB1_0576. Alternatively: Betaine aldehyde + NADP+ + H2O <=> Betaine + NADPH + 2 H+ (R02566, EC 1.2.1.8). Catalysed by betaine-aldehyde dehydrogenase: BAB1_0576.

[Glycine cleavage system (module M00621, complete in this genome)]
Step 1: Glycine + Lipoylprotein <=> [Protein]-S8-aminomethyldihydrolipoyllysine + CO2 (R03425, EC 1.4.4.2). Catalysed by glycine cleavage system P protein (glycine dehydrogenase): gcvP (BAB2_0515).
Step 2: [Protein]-S8-aminomethyldihydrolipoyllysine + Tetrahydrofolate <=> Dihydrolipoylprotein + 5,10-Methylenetetrahydrofolate + Ammonia (R04125, EC 2.1.2.10). Catalysed by glycine cleavage system T protein (aminomethyltransferase): gcvT (BAB2_0513).
Step 3: Dihydrolipoylprotein => Lipoylprotein. Dihydrolipoylprotein + NAD+ <=> Lipoylprotein + NADH + H+ (R03815, EC 1.8.1.4). Catalysed by dihydrolipoyl dehydrogenase: BAB1_1149, lpdA-2 (BAB1_1918), lpdA-3 (BAB2_0712).
Step 4: From the substrate of step 2: Glycine + Tetrahydrofolate => Ammonia + 5,10-Methylenetetrahydrofolate. Glycine + Tetrahydrofolate + NAD+ <=> 5,10-Methylenetetrahydrofolate + Ammonia + CO2 + NADH + H+ (R01221, EC 1.4.1.27). Catalysed by glycine cleavage system P protein (glycine dehydrogenase): gcvP; dihydrolipoyl dehydrogenase: BAB1_1149, lpdA-2, lpdA-3; glycine cleavage system T protein (aminomethyltransferase): gcvT; glycine cleavage system H protein: gcvH (BAB2_0514).

[Betaine degradation, bacteria, betaine => pyruvate (module M00975, partly present)]
Step 1: Betaine => N,N-Dimethylglycine. Betaine + NADH + H+ + Oxygen <=> N,N-Dimethylglycine + NAD+ + Formaldehyde + H2O (R13016, EC 1.14.13.251). Catalysed by glycine betaine monooxygenase A: BAB1_1481; glycine betaine monooxygenase B: BAB1_1482.
Step 2: N,N-Dimethylglycine => Sarcosine. Reaction R01564 or R01565 or R13028. No gene is listed for this step.
Step 3: Sarcosine => Glycine. Sarcosine + H2O + Oxygen <=> Glycine + Formaldehyde + Hydrogen peroxide (R00610, EC 1.5.3.1). Catalysed by sarcosine oxidase, subunit beta: BAB1_0230; sarcosine oxidase, subunit delta: soxD (BAB1_0231); sarcosine oxidase, subunit gamma: soxG (BAB1_0235). Alternatively: Sarcosine + Tetrahydrofolate + Oxygen <=> Glycine + 5,10-Methylenetetrahydrofolate + Hydrogen peroxide (R12967, EC 1.5.3.24). Catalysed by sarcosine oxidase, subunit beta: BAB1_0230; sarcosine oxidase, subunit delta: soxD; sarcosine oxidase, subunit gamma: soxG.
Step 4: Glycine <=> L-Serine. 5,10-Methylenetetrahydrofolate + Glycine + H2O <=> Tetrahydrofolate + L-Serine (R00945, EC 2.1.2.1). Catalysed by glycine hydroxymethyltransferase: glyA (BAB1_0787).
Step 5: L-Serine => Pyruvate. Reaction R00220. No gene is listed for this step.

[Further reactions]
- L-Threonine <=> Glycine. L-Threonine <=> Glycine + Acetaldehyde (R00751, EC 4.1.2.48). Catalysed by threonine aldolase: BAB2_0051.
- Glycine => 5-Aminolevulinate. Succinyl-CoA + Glycine <=> 5-Aminolevulinate + CoA + CO2 (R00830, EC 2.3.1.37). Catalysed by 5-aminolevulinate synthase: BAB1_0349.
- Glycine <=> L-Allothreonine. L-Allothreonine <=> Glycine + Acetaldehyde (R06171, EC 4.1.2.48). Catalysed by threonine aldolase: BAB2_0051.
- L-Serine => Phosphatidylserine. CDP-diacylglycerol + L-Serine <=> CMP + Phosphatidylserine (R01800, EC 2.7.8.8). Catalysed by CDP-diacylglycerol---serine O-phosphatidyltransferase: pssA (BAB1_0470).
- L-Serine => L-Tryptophan. L-Serine + Indoleglycerol phosphate <=> L-Tryptophan + D-Glyceraldehyde 3-phosphate + H2O (R02722, EC 4.2.1.20). Catalysed by tryptophan synthase alpha chain: trpA (BAB1_2110); tryptophan synthase beta chain: BAB1_2112.
- D-Glycerate <=> Hydroxypyruvate. D-Glycerate + NAD+ <=> Hydroxypyruvate + NADH + H+ (R01388, EC 1.1.1.81). Catalysed by glyoxylate/hydroxypyruvate reductase: BAB1_0005.
- D-Glycerate <=> Hydroxypyruvate. D-Glycerate + NADP+ <=> Hydroxypyruvate + NADPH + H+ (R01392, EC 1.1.1.79, 1.1.1.81). Catalysed by glyoxylate/hydroxypyruvate reductase: BAB1_0005.
- D-Glycerate => 2-Phospho-D-glycerate. D-Glycerate + ATP <=> 2-Phospho-D-glycerate + ADP (R08572, EC 2.7.1.165). Catalysed by glycerate 2-kinase: BAB1_0384.
- 2-Phospho-D-glycerate <=> 3-Phospho-D-glycerate (R01518, EC 5.4.2.11). Catalysed by 2,3-bisphosphoglycerate-dependent phosphoglycerate mutase: gpm (BAB2_1013).

[Modules complete in this genome]
- Serine biosynthesis, glycerate-3P => serine (M00020)
- Threonine biosynthesis, aspartate => homoserine => threonine (M00018)
- Betaine biosynthesis, choline => betaine (M00555)
- Glycine cleavage system (M00621)
